A KEGG organism pathway
Organism: Nostoc edaphicum (Prokaryotes > Bacteria > Cyanobacteriota > Nostoc)
Genes are placed on KEGG's reference pathway by orthology. The organism may not use every step.

Reactions
  UDP-glucose <=> UDP-glucuronate. UDP-glucose + H2O + 2 NAD+ <=> UDP-glucuronate + 2 NADH + 2 H+ (R00286, EC 1.1.1.22). Catalysed by UDPglucose 6-dehydrogenase: HUN01_17675.
  Xylitol <=> D-Xylulose. Xylitol + NAD+ <=> D-Xylulose + NADH + H+ (R01896, EC 1.1.1.14). Catalysed by L-iditol 2-dehydrogenase: HUN01_14220, HUN01_29510.
  D-Glucose 1-phosphate => UDP-glucose. UTP + D-Glucose 1-phosphate <=> Diphosphate + UDP-glucose (R00289, EC 2.7.7.9). Catalysed by UTP--glucose-1-phosphate uridylyltransferase: HUN01_24330; UTP---glucose-1-phosphate uridylyltransferase: HUN01_31355.
  D-Glucuronate <=> D-Fructuronate (R01482, EC 5.3.1.12). Catalysed by glucuronate isomerase: uxaC (HUN01_03950).
  D-Galacturonate <=> D-Tagaturonate (R01983, EC 5.3.1.12). Catalysed by glucuronate isomerase: uxaC.
  2,5-Dioxopentanoate => 2-Oxoglutarate. 2,5-Dioxopentanoate + NAD+ + H2O <=> 2-Oxoglutarate + NADH + H+ (R11768, EC 1.2.1.-). Catalysed by alpha-ketoglutaric semialdehyde dehydrogenase: HUN01_29280.
  D-Ribulose 5-phosphate <=> D-Xylulose 5-phosphate (R01529, EC 5.1.3.1). Catalysed by ribulose-phosphate 3-epimerase: HUN01_12870.
  D-Ribulose <=> D-Ribulose 5-phosphate. ATP + D-Ribulose <=> ADP + D-Ribulose 5-phosphate (R01526, EC 2.7.1.47). Catalysed by D-ribulokinase: HUN01_23475.

Compounds on the reference map, across all species
Pyruvate; 2-Oxoglutarate; UDP-glucose; D-Glucose 1-phosphate; Glycerone phosphate; Glycerol; UDP-glucuronate; D-Xylose; D-Glucuronate; D-Ribulose 5-phosphate; 2-Dehydro-3-deoxy-D-gluconate; D-Arabinose; D-Xylulose 5-phosphate; L-Arabinose; Glycolaldehyde; D-Ribulose; D-Xylulose; L-Xylulose; D-Galacturonate; Xylitol; 2,5-Dioxopentanoate; Pectate; Ribitol; D-Lyxose; D-Xylonate; L-Ribulose; D-Mannonate; L-Arabitol; D-Tagaturonate; 3-Dehydro-L-gulonate; Pectin; CDP-ribitol; L-Gulonate; D-Altronate; D-Fructuronate; D-Ribitol 5-phosphate; L-Ribulose 5-phosphate; L-Lyxose; D-Arabitol; D-Xylonolactone; Digalacturonate; L-Glyceraldehyde; D-Xylono-1,4-lactone; beta-D-Glucuronoside; L-Xylulose 5-phosphate; 2-Dehydro-3-deoxy-D-xylonate; 5-Dehydro-4-deoxy-D-glucuronate; (4S)-4,6-Dihydroxy-2,5-dioxohexanoate; (4R,5S)-4,5,6-Trihydroxy-2,3-dioxohexanoate; D-Glucuronate 1-phosphate; L-Xylonate; L-Lyxonate; 4-(4-Deoxy-alpha-D-gluc-4-enuronosyl)-D-galacturonate; L-Xylulose 1-phosphate; 3-Dehydro-L-gulonate 6-phosphate; L-Galactonate; 2-Dehydro-3-deoxy-L-galactonate; D-Ribulose 1-phosphate; 4-Deoxy-L-threo-hex-4-enopyranuronate

The pathway described above: Pentose and glucuronate interconversions - Nostoc edaphicum
KEGG pathway ned00040
Class: Metabolism > Carbohydrate metabolism

Related pathways
  Glycolysis / Gluconeogenesis; Citrate cycle (TCA cycle); Pentose phosphate pathway; Galactose metabolism; Ascorbate and aldarate metabolism; Starch and sucrose metabolism; Amino sugar and nucleotide sugar metabolism; Glycerolipid metabolism; Inositol phosphate metabolism; Riboflavin metabolism
